GMP biosynthesis in Kiritimatiella glycovorans

Class: Purine metabolism. Proteins placed by automatic annotation (unreviewed entries).

Sub-pathway: GMP from XMP (L-Gln route)
Step 1 of 1: GMP synthase (glutamine-hydrolyzing) (EC 6.3.5.2). Genes: guaA (L21SP4_00885, A0A0G3ECV2)
  XMP + L-glutamine + ATP + H2O = GMP + L-glutamate + AMP + diphosphate + 2 H(+) [RHEA:11680]
